7-cyano-7-deazaguanine biosynthesis in Ancylobacter novellus DSM 506

Class: Purine metabolism. Proteins placed by automatic annotation (unreviewed entries).

Member: 6-carboxytetrahydropterin synthase (EC 4.1.2.50). Genes: Snov_3734 (D7AAY7)
  7,8-dihydroneopterin 3'-triphosphate + H2O = 6-carboxy-5,6,7,8-tetrahydropterin + triphosphate + acetaldehyde + 2 H(+) [RHEA:27966]
